A KEGG organism pathway
Organism: Chryseobacterium indoltheticum (Prokaryotes > Bacteria > Bacteroidota > Chryseobacterium)
The steps and any description are KEGG's general ones. This genome's genes are matched to them by orthology.

Reactions:
  L-Asparagine => L-Aspartate. L-Asparagine + H2O <=> L-Aspartate + Ammonia (R00485, EC 3.5.1.1). Catalysed by L-asparaginase: EG358_05710; L-asparaginase / beta-aspartyl-peptidase: EG358_13365.
  3-Cyano-L-alanine => gamma-Glutamyl-beta-cyanoalanine. 3-Cyano-L-alanine + L-Glutamate <=> gamma-Glutamyl-beta-cyanoalanine + H2O (R03970, EC 2.3.2.2). Catalysed by gamma-glutamyltranspeptidase / glutathione hydrolase: ggt (EG358_14275).
  3-Aminopropiononitrile => gamma-Glutamyl-beta-aminopropiononitrile. 3-Aminopropiononitrile + L-Glutamate <=> gamma-Glutamyl-beta-aminopropiononitrile + H2O (R03971, EC 2.3.2.2). Catalysed by gamma-glutamyltranspeptidase / glutathione hydrolase: ggt.
  Dhurrin => (S)-4-Hydroxymandelonitrile. Dhurrin + H2O <=> (S)-4-Hydroxymandelonitrile + beta-D-Glucose (R10035, EC 3.2.1.21). Catalysed by beta-glucosidase: EG358_09590, bglX (EG358_11520), bglX (EG358_14455), EG358_15220.
  Glycine <=> L-Serine. 5,10-Methylenetetrahydrofolate + Glycine + H2O <=> Tetrahydrofolate + L-Serine (R00945, EC 2.1.2.1). Catalysed by glycine hydroxymethyltransferase: EG358_16380.
  Prunasin => Mandelonitrile. Prunasin + H2O <=> Mandelonitrile + D-Glucose (R02558, EC 3.2.1.21). Catalysed by beta-glucosidase: EG358_09590, bglX, EG358_15220.
  Amygdalin => Prunasin. Prunasin + D-Glucose <=> Amygdalin + H2O (R02985, EC 3.2.1.21). Catalysed by beta-glucosidase: EG358_09590, bglX, EG358_15220.
  Lotaustralin => (2R)-2-Hydroxy-2-methylbutanenitrile. Lotaustralin + H2O <=> (2R)-2-Hydroxy-2-methylbutanenitrile + beta-D-Glucose (R10039, EC 3.2.1.21). Catalysed by beta-glucosidase: EG358_09590, bglX, EG358_15220.
  Linamarin => Acetone cyanohydrin. Linamarin + H2O <=> Acetone cyanohydrin + beta-D-Glucose (R10040, EC 3.2.1.21). Catalysed by beta-glucosidase: EG358_09590, bglX, EG358_15220.

This pathway is Cyanoamino acid metabolism - Chryseobacterium indoltheticum.
KEGG pathway cil00460
Class: Metabolism > Metabolism of other amino acids
